Organism: Hordeum vulgare
Source: MapMan bin assignment (PLAZA 5.0)

Voltage-gated anion channel (7):
Horvu_MOREX_1H01G519800, Horvu_MOREX_3H01G303000, Horvu_MOREX_3H01G402600, Horvu_MOREX_4H01G401200, Horvu_MOREX_4H01G473700, Horvu_MOREX_5H01G323600, Horvu_MOREX_7H01G189900

Outer membrane porin (1):
Horvu_MOREX_6H01G611000

Outer membrane porin (1):
Horvu_MOREX_4H01G518100

Outer membrane porin (1):
Horvu_MOREX_5H01G742900

Outer membrane porin (2):
Horvu_MOREX_5H01G179100, Horvu_MOREX_6H01G329400

Outer membrane porin (3):
Horvu_MOREX_7H01G306000, Horvu_MOREX_5H01G294300, Horvu_MOREX_5H01G427500

MapMan bin: Solute transport > porins
Identifier: 24.4
Parent bin: Solute transport
Child terms with annotated genes: Solute transport > porins > voltage-gated anion channel (VDAC) (7); Solute transport > porins > outer membrane porin (OEP21) (1); Solute transport > porins > outer membrane porin (OEP23) (1); Solute transport > porins > outer membrane porin (OEP24) (1); Solute transport > porins > outer membrane porin (OEP37) (2); Solute transport > porins > outer membrane porin (OEP40) (3)
